Folate transport and metabolism - Parageobacillus sp. KH3-4
KEGG pathway parg04981
Organism: Parageobacillus sp. KH3-4 (Prokaryotes > Bacteria > Bacilli > Parageobacillus)
Projected from a reference pathway through KEGG orthologs, so not all of it need apply to this organism.
Class: Organismal Systems > Digestive system

Genes:
* PspKH34_10770: 5-formyltetrahydrofolate cyclo-ligase [K01934; EC 6.3.3.2]
* dfrA (PspKH34_19750): dihydrofolate reductase [K00287; EC 1.5.1.3]
* glyA (PspKH34_36770): serine hydroxymethyltransferase [K00600; EC 2.1.2.1]
* thyA (PspKH34_19760): thymidylate synthase [K00560; EC 2.1.1.45]
* metH (PspKH34_30110): methionine synthase [K00548; EC 2.1.1.13]
